KBase model GCF_001511815.1: Glycolysis / Gluconeogenesis
Organism: Streptomyces reticuli
23 reactions and 48 genes.
The model file names no subsystems; reactions are grouped by the subsystem or pathway that their identifiers have in BiGG, VMH, KEGG or MetaCyc, so a group may be only a fragment of its pathway.

- H2O + Salicin-6P -> beta-D-Glucose 6-phosphate + Saligenin in the cytosol. Salicin 6-phosphate glucohydrolase (EC 3.2.1.86), encoded by TUE45_RS35565.
- beta-D-Glucose 6-phosphate <-> D-fructose-6-phosphate in the cytosol. beta-D-Glucose 6-phosphate ketol-isomerase (EC 5.3.1.9), encoded by TUE45_RS35490 and TUE45_RS12085.
- ATP + beta-D-Glucose <-> ADP + H+ + beta-D-Glucose 6-phosphate in the cytosol. ATP:beta-D-glucose 6-phosphotransferase (EC 2.7.1.1, 2.7.1.2), encoded by TUE45_RS13160.
- D-glucose-6-phosphate <-> beta-D-Glucose 6-phosphate in the cytosol. alpha-D-Glucose 6-phosphate ketol-isomerase (EC 5.1.3.15, 5.3.1.9), encoded by TUE45_RS35490 and TUE45_RS12085.
- Oxaloacetate + GTP -> CO2 + GDP + Phosphoenolpyruvate in the cytosol. GTP:oxaloacetate carboxy-lyase (adding GTP;phosphoenolpyruvate-forming) (EC 4.1.1.32), encoded by TUE45_RS27150.
- ATP + Pyruvate <-> ADP + Phosphoenolpyruvate + H+ in the cytosol. ATP:pyruvate 2-O-phosphotransferase (EC 2.7.1.40), encoded by TUE45_RS29040 and TUE45_RS12525.
- 2-Phospho-D-glycerate <-> H2O + Phosphoenolpyruvate in the cytosol. 2-phospho-D-glycerate hydro-lyase (phosphoenolpyruvate-forming) (EC 4.2.1.11), encoded by TUE45_RS22525.
- NAD + L-Lactate <-> NADH + Pyruvate + H+ in the cytosol. (S)-Lactate:NAD+ oxidoreductase (EC 1.1.1.27), encoded by TUE45_RS37450.
- Pyruvate + TPP + H+ -> CO2 + 2-Hydroxyethyl-ThPP in the cytosol. pyruvate:thiamin diphosphate acetaldehydetransferase (decarboxylating) (EC 1.2.4.1, 2.2.1.6, 4.1.1.1), encoded by (TUE45_RS29600 and TUE45_RS29595) or (TUE45_RS14655 and TUE45_RS13465) or (TUE45_RS36640 and TUE45_RS19320 and TUE45_RS19315).
- Lipoamide + 2-Hydroxyethyl-ThPP <-> TPP + S-Acetyldihydrolipoamide in the cytosol. 2-(alpha-Hydroxyethyl)thiamine diphosphate:lipoamide (EC 1.2.4.1), encoded by (TUE45_RS14655 and TUE45_RS13465) or (TUE45_RS36640 and TUE45_RS19320 and TUE45_RS19315).
- Acetyl-CoA + Dihydrolipoamide <-> CoA + S-Acetyldihydrolipoamide in the cytosol. acetyl-CoA:enzyme N6-(dihydrolipoyl)lysine S-acetyltransferase (EC 2.3.1.12), encoded by TUE45_RS36645.
- H2O + Arbutin-6P -> Quinol + beta-D-Glucose 6-phosphate in the cytosol. Arbutin 6-phosphate glucohydrolase (EC 3.2.1.86), encoded by TUE45_RS35565.
- 2-Phospho-D-glycerate <-> 3-Phosphoglycerate in the cytosol. 2-Phospho-D-glycerate 2,3-phosphomutase (EC 5.4.2.1, 5.4.2.11, 5.4.2.12), encoded by TUE45_RS35025 and TUE45_RS20455 and TUE45_RS36990.
- ATP + 3-Phosphoglycerate <-> ADP + 1,3-Bisphospho-D-glycerate in the cytosol. ATP:3-phospho-D-glycerate 1-phosphotransferase (EC 2.7.2.3), encoded by TUE45_RS12110.
- NAD + Phosphate + Glyceraldehyde3-phosphate <-> NADH + H+ + 1,3-Bisphospho-D-glycerate in the cytosol. D-Glyceraldehyde-3-phosphate:NAD+ oxidoreductase(phosphorylating) (EC 1.2.1.12, 1.2.1.59), encoded by TUE45_RS00195 and TUE45_RS36700 and TUE45_RS12115.
- H2O + 1,3-Bisphospho-D-glycerate -> Phosphate + H+ + 3-Phosphoglycerate in the cytosol. 3-Phospho-D-glyceroyl phosphate phosphohydrolase (EC 3.6.1.7), encoded by TUE45_RS30045.
- NADPH + H+ + 1,3-Bisphospho-D-glycerate -> NADP + Phosphate + Glyceraldehyde3-phosphate in the cytosol. D-Glyceraldehyde-3-phosphate:NADP+ oxidoreductase(phosphorylating) (EC 1.2.1.13, 1.2.1.59), encoded by TUE45_RS03915.
- Glyceraldehyde3-phosphate <-> Glycerone-phosphate in the cytosol. D-glyceraldehyde-3-phosphate aldose-ketose-isomerase (EC 5.3.1.1), encoded by TUE45_RS12105.
- NAD + Ethanol <-> NADH + H+ + Acetaldehyde in the cytosol. Ethanol:NAD+ oxidoreductase (EC 1.1.1.1, 1.1.1.71), encoded by TUE45_RS36710 and TUE45_RS16555 and TUE45_RS14305 and TUE45_RS21175 and TUE45_RS10750 and TUE45_RS01895 and TUE45_RS27025.
- H2O + NAD + Acetaldehyde -> NADH + Acetate + 2 H+ in the cytosol. Acetaldehyde:NAD+ oxidoreductase (EC 1.2.1.3, 1.2.1.5), encoded by TUE45_RS26870 and TUE45_RS07620 and TUE45_RS38445 and TUE45_RS14385 and TUE45_RS21340 and TUE45_RS26875 and TUE45_RS04720 and TUE45_RS39010.
- ATP + CoA + Acetate <-> PPi + AMP + Acetyl-CoA + H+ in the cytosol. Acetate:CoA ligase (AMP-forming) (EC 6.2.1.1), encoded by TUE45_RS23835 and TUE45_RS33570 and TUE45_RS36630.
- Glucose-1-phosphate <-> D-glucose-6-phosphate in the cytosol. alpha-D-Glucose 1-phosphate 1,6-phosphomutase (EC 5.4.2.2, 5.4.2.5), encoded by TUE45_RS03685.
- D-Glucose <-> beta-D-Glucose in the cytosol. D-glucose 1-epimerase (EC 5.1.3.3), encoded by TUE45_RS14825 and TUE45_RS14740.